Organism: Triticum dicoccoides
Source: MapMan bin assignment (PLAZA 5.0)

Genes assigned to this bin (2):
- LOC119355420 (putative serine/threonine-protein kinase)
- LOC119364545 (putative serine/threonine-protein kinase)

MapMan bin: Protein modification > phosphorylation > TKL protein kinase superfamily > URK kinase families > protein kinase (URK-2)
Identifier: 18.4.1.29.2
Parent bin: Protein modification > phosphorylation > TKL protein kinase superfamily > URK kinase families
